One subsystem of EMBL GEMs Flavobacterium daejeonense DSM 17708, a genome-scale metabolic model of Flavobacterium daejeonense DSM 17708: 3 reactions and 3 genes.
The model file names no subsystems; reactions are grouped by the subsystem or pathway that their identifiers have in BiGG, VMH, KEGG or MetaCyc, so a group may be only a fragment of its pathway.

- ATP + Deoxycytidine -> ADP + DCMP + H+ in the cytosol. Deoxycytidine kinase (EC 2.7.1.145, 2.7.1.213, 2.7.1.74), encoded by WP_026712822.1.
- ATP + Deoxyinosine -> ADP + DIMP in the cytosol. Deoxyinosine kinase, encoded by WP_026712398.1.
- ATP + 2-(Formamido)-N1-(5-phospho-D-ribosyl)acetamidine -> ADP + 5-amino-1-(5-phospho-D-ribosyl)imidazole + H+ + Phosphate in the cytosol. Phosphoribosylaminoimidazole synthetase (EC 6.3.3.1), encoded by WP_026714023.1.

Genes: WP_026712822.1, WP_026712398.1, WP_026714023.1

Subsystem: Nucleotides and nucleic acids